Agmatine biosynthesis in Halomonas nitroreducens

Class: Amine and polyamine biosynthesis. Proteins placed by automatic annotation (unreviewed entries).

Sub-pathway: agmatine from L-arginine
Step 1 of 1: arginine decarboxylase (EC 4.1.1.19). Genes: speA (EKG36_18565, A0A431UZ74)
  L-arginine + H(+) = agmatine + CO2 [RHEA:17641]
